CTP biosynthesis via de novo pathway in Thermoanaerobacterium aotearoense SCUT27

Class: Pyrimidine metabolism. Proteins placed by automatic annotation (unreviewed entries).

Sub-pathway: UDP from UMP (UMPK route)
Step 1 of 1: UMP kinase (EC 2.7.4.22). Genes: pyrH (V518_1244, W9E9E3)
  UMP + ATP = UDP + ADP [RHEA:24400]

Sub-pathway: CTP from UDP
Step 2 of 2: CTP synthase (glutamine hydrolyzing) (EC 6.3.4.2). Genes: pyrG (V518_0395, W9EE18)
  UTP + L-glutamine + ATP + H2O = CTP + L-glutamate + ADP + phosphate + 2 H(+) [RHEA:26426]
  UTP + NH4(+) + ATP = CTP + ADP + phosphate + 2 H(+) [RHEA:16597]
  L-glutamine + H2O = L-glutamate + NH4(+) [RHEA:15889]
